AGORA2 Roseburia intestinalis ERR2230070: Pyrimidine catabolism
Organism: Roseburia intestinalis ERR2230070
12 reactions and 9 genes.

reaction | equation | compartment | EC | gene rule | PMID
DCMP Deaminase | dCMP + H2O + H+ <=> dUMP + Ammonium | cytosol | 3.5.4.12 | ERR2230070.contigs.RAST.CDS.2080 | -
5-Nucleotidase (dUMP) | dUMP + H2O => Deoxyuridine + phosphate | cytosol | 3.1.3.5, 3.1.3.89 | ERR2230070.contigs.RAST.CDS.2119 or ERR2230070.contigs.RAST.CDS.2108 | -
DUTP Diphosphatase | dUTP + H2O => dUMP + H+ + Diphosphate | cytosol | 3.6.1.-, 3.6.1.23, 3.6.1.9 | ERR2230070.contigs.RAST.CDS.2469 | -
5-Nucleotidase (dCMP) | dCMP + H2O => Deoxycytidine + phosphate | cytosol | 3.1.3.5, 3.1.3.89 | ERR2230070.contigs.RAST.CDS.2119 | -
Deoxycytidine Deaminase | Deoxycytidine + H2O + H+ => Deoxyuridine + Ammonium | cytosol | 3.5.4.5 | ERR2230070.contigs.RAST.CDS.3233 | -
5-Nucleotidase (CMP) | CMP + H2O => Cytidine + phosphate | cytosol | 3.1.3.5, 3.1.3.91 | ERR2230070.contigs.RAST.CDS.2119 | -
Cytidine Deaminase | Cytidine + H2O + H+ => Ammonium + Uridine | cytosol | 3.5.4.5 | ERR2230070.contigs.RAST.CDS.3233 | -
Pyrimidine-Nucleoside Phosphorylase (Uracil) | phosphate + Uridine <=> alpha-D-Ribose 1-phosphate + uracil | cytosol | 2.4.2.2, 2.4.2.3 | ERR2230070.contigs.RAST.CDS.3302 or ERR2230070.contigs.RAST.CDS.1081 | -
pyrimidine nucleoside phosphorylase cytosine | cytosine + alpha-D-Ribose 1-phosphate <=> Cytidine + phosphate | cytosol | 2.4.2.2 | ERR2230070.contigs.RAST.CDS.3302 | -
5-Nucleotidase (dTMP) | dTMP + H2O => phosphate + Thymidine | cytosol | 3.1.3.35, 3.1.3.5, 3.1.3.89 | ERR2230070.contigs.RAST.CDS.2119 | -
P1,P4-Bis(5-nucleosyl)-tetraphosphate nucleotidohydrolase | H2O + P1,P4-Bis(5-uridyl) tetraphosphate; UppppU <=> 2 H+ + UMP + UTP | cytosol | 3.6.1.17 | ERR2230070.contigs.RAST.CDS.810 or ERR2230070.contigs.RAST.CDS.2153 | -
5-Nucleotidase (UMP) | H2O + UMP => phosphate + Uridine | cytosol | 3.1.3.5 | ERR2230070.contigs.RAST.CDS.2119 | -

Genes: ERR2230070.contigs.RAST.CDS.3233, ERR2230070.contigs.RAST.CDS.2080, ERR2230070.contigs.RAST.CDS.2469, ERR2230070.contigs.RAST.CDS.2119, ERR2230070.contigs.RAST.CDS.2108, ERR2230070.contigs.RAST.CDS.3302, ERR2230070.contigs.RAST.CDS.1081, ERR2230070.contigs.RAST.CDS.810, ERR2230070.contigs.RAST.CDS.2153